# Ribosome - Leucobacter tenebrionis
KEGG pathway ltn03010
Organism: Leucobacter tenebrionis (Prokaryotes > Bacteria > Actinomycetota > Leucobacter)
The steps and any description are KEGG's general ones. This genome's genes are matched to them by orthology.
Class: Genetic Information Processing > Translation

## Genes
* KVY00_00230: 16S ribosomal RNA [K01977]
* KVY00_11560: 16S ribosomal RNA [K01977]
* KVY00_15100: 16S ribosomal RNA [K01977]
* KVY00_00235: 23S ribosomal RNA [K01980]
* KVY00_11565: 23S ribosomal RNA [K01980]
* KVY00_15105: 23S ribosomal RNA [K01980]
* rrf (KVY00_00240): 5S ribosomal RNA [K01985]
* rrf (KVY00_11570): 5S ribosomal RNA [K01985]
* rrf (KVY00_15110): 5S ribosomal RNA [K01985]
* rpsA (KVY00_00035): 30S ribosomal protein S1 [K02945]
* rpsB (KVY00_02965): 30S ribosomal protein S2 [K02967]
* rpsC (KVY00_04905): 30S ribosomal protein S3 [K02982]
* rpsD (KVY00_01705): 30S ribosomal protein S4 [K02986]
* rpsE (KVY00_04855): 30S ribosomal protein S5 [K02988]
* rpsF (KVY00_09255): 30S ribosomal protein S6 [K02990]
* rpsG (KVY00_04970): 30S ribosomal protein S7 [K02992]
* rpsH (KVY00_04870): 30S ribosomal protein S8 [K02994]
* rpsI (KVY00_04785): 30S ribosomal protein S9 [K02996]
* rpsJ (KVY00_04940): 30S ribosomal protein S10 [K02946]
* rpsK (KVY00_04810): 30S ribosomal protein S11 [K02948]
* rpsL (KVY00_04975): 30S ribosomal protein S12 [K02950]
* rpsM (KVY00_04815): 30S ribosomal protein S13 [K02952]
* rpsN (KVY00_08870): 30S ribosomal protein S14 [K02954]
* rpsO (KVY00_04115): 30S ribosomal protein S15 [K02956]
* rpsP (KVY00_02145): 30S ribosomal protein S16 [K02959]
* rpsQ (KVY00_04890): 30S ribosomal protein S17 [K02961]
* rpsR (KVY00_09245): 30S ribosomal protein S18 [K02963]
* rpsS (KVY00_04915): 30S ribosomal protein S19 [K02965]
* rpsT (KVY00_01835): 30S ribosomal protein S20 [K02968]
* rplA (KVY00_10955): 50S ribosomal protein L1 [K02863]
* rplB (KVY00_04920): 50S ribosomal protein L2 [K02886]
* rplC (KVY00_04935): 50S ribosomal protein L3 [K02906]
* rplD (KVY00_04930): 50S ribosomal protein L4 [K02926]
* rplE (KVY00_04875): 50S ribosomal protein L5 [K02931]
* rplF (KVY00_04865): 50S ribosomal protein L6 [K02933]
* rplI (KVY00_09240): 50S ribosomal protein L9 [K02939]
* rplJ (KVY00_06485): 50S ribosomal protein L10 [K02864]
* rplK (KVY00_10950): 50S ribosomal protein L11 [K02867]
* rplL (KVY00_06480): 50S ribosomal protein L7/L12 [K02935]
* rplM (KVY00_04790): 50S ribosomal protein L13 [K02871]
* rplN (KVY00_04885): 50S ribosomal protein L14 [K02874]
* rplO (KVY00_04845): 50S ribosomal protein L15 [K02876]
* rplP (KVY00_04900): 50S ribosomal protein L16 [K02878]
* rplQ (KVY00_04800): 50S ribosomal protein L17 [K02879]
* rplR (KVY00_04860): 50S ribosomal protein L18 [K02881]
* rplS (KVY00_02465): 50S ribosomal protein L19 [K02884]
* rplT (KVY00_03610): 50S ribosomal protein L20 [K02887]
* rplU (KVY00_00060): 50S ribosomal protein L21 [K02888]
* rplV (KVY00_04910): 50S ribosomal protein L22 [K02890]
* rplW (KVY00_04925): 50S ribosomal protein L23 [K02892]
* rplX (KVY00_04880): 50S ribosomal protein L24 [K02895]
* KVY00_04360: 50S ribosomal protein L25/general stress protein Ctc [K02897]
* rpmA (KVY00_00065): 50S ribosomal protein L27 [K02899]
* rpmB (KVY00_08880): 50S ribosomal protein L28 [K02902]
* rpmC (KVY00_04895): 50S ribosomal protein L29 [K02904]
* rpmD (KVY00_04850): 50S ribosomal protein L30 [K02907]
* KVY00_00595: type B 50S ribosomal protein L31 [K02909]
* rpmF (KVY00_02245): 50S ribosomal protein L32 [K02911]
* rpmG (KVY00_08875): 50S ribosomal protein L33 [K02913]
* rpmH (KVY00_09325): 50S ribosomal protein L34 [K02914]
* rpmI (KVY00_03615): 50S ribosomal protein L35 [K02916]
* rpmJ (KVY00_04820): 50S ribosomal protein L36 [K02919]
